Nicotinate and nicotinamide metabolism - Gluconobacter thailandicus
KEGG pathway gti00760
Organism: Gluconobacter thailandicus (Prokaryotes > Bacteria > Alphaproteobacteria > Gluconobacter)
Genes are placed on KEGG's reference pathway by orthology. The organism may not use every step.
Class: Metabolism > Metabolism of cofactors and vitamins

NAD biosynthesis, aspartate => quinolinate => NAD (module M00115, complete in this genome):
1. L-Aspartate => Iminoaspartate. L-Aspartate + Oxygen <=> Iminoaspartate + Hydrogen peroxide (R00481, EC 1.4.3.16). Catalysed by L-aspartate oxidase: FXF46_13445.
2. Iminoaspartate => Quinolinate. Quinolinate + 2 H2O + Orthophosphate <=> Iminoaspartate + Glycerone phosphate (R04292, EC 2.5.1.72). Catalysed by quinolinate synthase: nadA (FXF46_13440).
3. Quinolinate => Nicotinate D-ribonucleotide. Nicotinate D-ribonucleotide + Diphosphate + CO2 <=> Quinolinate + 5-Phospho-alpha-D-ribose 1-diphosphate (R03348, EC 2.4.2.19). Catalysed by nicotinate-nucleotide pyrophosphorylase (carboxylating): nadC (FXF46_13450).
4. Nicotinate D-ribonucleotide <=> Deamino-NAD+. ATP + Nicotinate D-ribonucleotide <=> Diphosphate + Deamino-NAD+ (R03005, EC 2.7.7.18). Catalysed by nicotinate-nucleotide adenylyltransferase: FXF46_06210.
5. Deamino-NAD+ => NAD+. ATP + Deamino-NAD+ + L-Glutamine + H2O <=> AMP + Diphosphate + NAD+ + L-Glutamate (R00257, EC 6.3.5.1). Catalysed by NAD+ synthase (glutamine-hydrolysing): FXF46_06085.

Nicotinate degradation, nicotinate => fumarate (module M00622, partly present):
1. Nicotinate => 6-Hydroxynicotinate. Nicotinate + H2O + 2 Ferricytochrome <=> 6-Hydroxynicotinate + 2 Ferrocytochrome + 2 H+ (R09473, EC 1.17.2.1). Catalysed by nicotinate dehydrogenase subunit A: FXF46_02590; nicotinate dehydrogenase subunit B: FXF46_02585.
2. 6-Hydroxynicotinate => 2,5-Dihydroxypyridine. 6-Hydroxynicotinate + NADH + Oxygen + H+ <=> 2,5-Dihydroxypyridine + NAD+ + CO2 + H2O (R08764, EC 1.14.13.114). Catalysed by 6-hydroxynicotinate 3-monooxygenase: FXF46_02595.
3. 2,5-Dihydroxypyridine => N-Formylmaleamic acid. 2,5-Dihydroxypyridine + Oxygen <=> N-Formylmaleamic acid (R09125, EC 1.13.11.9). Catalysed by 2,5-dihydroxypyridine 5,6-dioxygenase: FXF46_02575.
4. N-Formylmaleamic acid => Maleamate. N-Formylmaleamic acid + H2O <=> Maleamate + Formate (R09126, EC 3.5.1.106). Catalysed by N-formylmaleamate deformylase: FXF46_02565.
5. Maleamate => Maleic acid. Maleic acid + Ammonia <=> Maleamate + H2O (R03540, EC 3.5.1.107). Catalysed by maleamate amidohydrolase: FXF46_02570.
6. Maleic acid => Fumarate. Reaction R01087. No gene is listed for this step.

Further reactions:
Succinate semialdehyde => Succinate. Succinate semialdehyde + NAD+ + H2O <=> Succinate + NADH + H+ (R00713, EC 1.2.1.16). Catalysed by succinate-semialdehyde dehydrogenase / glutarate-semialdehyde dehydrogenase: FXF46_02420, FXF46_06090, FXF46_11735.
Succinate semialdehyde => Succinate. Succinate semialdehyde + NADP+ + H2O <=> Succinate + NADPH + H+ (R00714, EC 1.2.1.16, 1.2.1.79). Catalysed by succinate-semialdehyde dehydrogenase / glutarate-semialdehyde dehydrogenase: FXF46_02420, FXF46_06090, FXF46_11735.
Nicotinate D-ribonucleotide <=> Nicotinate. Nicotinate D-ribonucleotide + Diphosphate + ADP + Orthophosphate <=> Nicotinate + 5-Phospho-alpha-D-ribose 1-diphosphate + ATP + H2O + H+ (R01724, EC 6.3.4.21). Catalysed by nicotinate phosphoribosyltransferase: FXF46_09770.
Deamino-NAD+ => Nicotinate D-ribonucleotide. Deamino-NAD+ + H2O <=> AMP + Nicotinate D-ribonucleotide (R03004, EC 3.6.1.9). Catalysed by nucleoside triphosphate diphosphatase: mazG (FXF46_02910).
Nicotinamide => Nicotinate. Nicotinamide + H2O <=> Nicotinate + Ammonia (R01268, EC 3.5.1.19). Catalysed by nicotinamidase/pyrazinamidase: FXF46_00250.
NAD+ => Nicotinamide D-ribonucleotide. NAD+ + H2O <=> AMP + Nicotinamide D-ribonucleotide (R00103, EC 3.6.1.9). Catalysed by nucleoside triphosphate diphosphatase: mazG.
Nicotinamide D-ribonucleotide <=> NAD+. ATP + Nicotinamide D-ribonucleotide <=> Diphosphate + NAD+ (R00137, EC 2.7.7.18). Catalysed by nicotinate-nucleotide adenylyltransferase: FXF46_06210.
NAD+ => NADP+. ATP + NAD+ <=> ADP + NADP+ (R00104, EC 2.7.1.23). Catalysed by NAD+ kinase: FXF46_01715.
NAD+ <=> NADP+. NADPH + NAD+ + H+ <=> NADP+ + NADH + H+ (R13176, EC 7.1.1.1). Catalysed by proton-translocating NAD(P)+ transhydrogenase subunit alpha: FXF46_01185, FXF46_01190; proton-translocating NAD(P)+ transhydrogenase subunit beta: FXF46_01195.
Nicotinamide D-ribonucleotide => Nicotinate D-ribonucleotide. Nicotinamide D-ribonucleotide + H2O <=> Nicotinate D-ribonucleotide + Ammonia (R02322, EC 3.5.1.42). Catalysed by nicotinamide-nucleotide amidase: FXF46_14015.

Modules complete in this genome:
NAD biosynthesis, aspartate => quinolinate => NAD (M00115)
